MapMan bin: Cytoskeleton organisation > plastid movement > WEB1-PMI2 actin filament reorganisation complex > component WEB1
Species: Lupinus albus
Database: MapMan bin assignment (PLAZA 5.0)
Identifier: 20.5.7.1
Parent bin: Cytoskeleton organisation > plastid movement > WEB1-PMI2 actin filament reorganisation complex

Genes assigned to this bin (5):
Lalb_Chr11g0062551, Lalb_Chr24g0399271, Lalb_Chr22g0355141, Lalb_Chr08g0245331, Lalb_Chr14g0368711
